A KEGG organism pathway
Organism: Bacillus inaquosorum (Prokaryotes > Bacteria > Bacilli > Bacillus)
Derived from the reference map by orthology, which does not show that the pathway is active here.

Reaction sequence 1 (genes listed for only part of it):
1) GTP => Formamidopyrimidine nucleoside triphosphate. GTP + H2O <=> Formamidopyrimidine nucleoside triphosphate (R00428, EC 3.5.4.16). Catalysed by GTP cyclohydrolase IA: AN935_11095; GTP cyclohydrolase IB: AN935_01715.
2) Formamidopyrimidine nucleoside triphosphate => 2,5-Diaminopyrimidine nucleoside triphosphate. Formamidopyrimidine nucleoside triphosphate + H2O <=> 2,5-Diaminopyrimidine nucleoside triphosphate + Formate (R05046, EC 3.5.4.16). Catalysed by GTP cyclohydrolase IA: AN935_11095; GTP cyclohydrolase IB: AN935_01715.
3) 2,5-Diaminopyrimidine nucleoside triphosphate <=> 2,5-Diamino-6-(5'-triphosphoryl-3',4'-trihydroxy-2'-oxopentyl)-amino-4-oxopyrimidine (R05048, EC 3.5.4.16). Catalysed by GTP cyclohydrolase IA: AN935_11095; GTP cyclohydrolase IB: AN935_01715.
4) 2,5-Diamino-6-(5'-triphosphoryl-3',4'-trihydroxy-2'-oxopentyl)-amino-4-oxopyrimidine => 7,8-Dihydroneopterin 3'-triphosphate. 7,8-Dihydroneopterin 3'-triphosphate + H2O <=> 2,5-Diamino-6-(5'-triphosphoryl-3',4'-trihydroxy-2'-oxopentyl)-amino-4-oxopyrimidine (R04639, EC 3.5.4.16). Catalysed by GTP cyclohydrolase IA: AN935_11095; GTP cyclohydrolase IB: AN935_01715.
5) 7,8-Dihydroneopterin 3'-triphosphate => Dihydroneopterin phosphate. Reaction R04638. No gene is listed for this step.
6) Dihydroneopterin phosphate => 7,8-Dihydroneopterin. Reaction R04621. No gene is listed for this step.
  Alternative to steps 5-6: 7,8-Dihydroneopterin 3'-triphosphate => 7,8-Dihydroneopterin. 7,8-Dihydroneopterin 3'-triphosphate + 3 H2O <=> 7,8-Dihydroneopterin + 3 Orthophosphate (R04620, EC 3.1.3.1). Catalysed by alkaline phosphatase: AN935_02980, AN935_03485, AN935_04920; alkaline phosphatase D: AN935_01350.
7) 7,8-Dihydroneopterin => 6-(Hydroxymethyl)-7,8-dihydropterin. 7,8-Dihydroneopterin <=> Glycolaldehyde + 6-(Hydroxymethyl)-7,8-dihydropterin (R03504, EC 4.1.2.25). Catalysed by 7,8-dihydroneopterin aldolase/epimerase/oxygenase: AN935_00390.
8) 6-(Hydroxymethyl)-7,8-dihydropterin => 6-Hydroxymethyl-7,8-dihydropterin diphosphate. ATP + 6-(Hydroxymethyl)-7,8-dihydropterin <=> AMP + 6-Hydroxymethyl-7,8-dihydropterin diphosphate (R03503, EC 2.7.6.3). Catalysed by 2-amino-4-hydroxy-6-hydroxymethyldihydropteridine diphosphokinase: AN935_00395.
9) From the product of step 7: 6-(Hydroxymethyl)-7,8-dihydropterin => Dihydropteroate. 6-(Hydroxymethyl)-7,8-dihydropterin + 4-Aminobenzoate <=> Dihydropteroate + H2O (R03066, EC 2.5.1.15). Catalysed by dihydropteroate synthase: AN935_00385.
10) From the product of step 8: 6-Hydroxymethyl-7,8-dihydropterin diphosphate => Dihydropteroate. 6-Hydroxymethyl-7,8-dihydropterin diphosphate + 4-Aminobenzoate <=> Diphosphate + Dihydropteroate (R03067, EC 2.5.1.15). Catalysed by dihydropteroate synthase: AN935_00385.
11) Dihydropteroate => Dihydrofolate. ATP + Dihydropteroate + L-Glutamate <=> ADP + Orthophosphate + Dihydrofolate (R02237, EC 6.3.2.12, 6.3.2.17). Catalysed by dihydrofolate synthase / folylpolyglutamate synthase: AN935_14020.
12) Dihydrofolate <=> Tetrahydrofolate. Tetrahydrofolate + NAD+ <=> Dihydrofolate + NADH + H+ (R00936, EC 1.5.1.3). Catalysed by dihydrofolate reductase: AN935_10600. Alternatively: Tetrahydrofolate + NADP+ <=> Dihydrofolate + NADPH + H+ (R00939, EC 1.5.1.3). Catalysed by dihydrofolate reductase: AN935_10600.

Reaction sequence 2:
1) GTP => Formamidopyrimidine nucleoside triphosphate. Reaction R00428 (AN935_11095, AN935_01715), as in step 1 of reaction sequence 1.
2) Formamidopyrimidine nucleoside triphosphate => 2,5-Diaminopyrimidine nucleoside triphosphate. Reaction R05046 (AN935_11095, AN935_01715), as in step 2 of reaction sequence 1.
3) 2,5-Diaminopyrimidine nucleoside triphosphate => 2,5-Diamino-6-(5'-triphosphoryl-3',4'-trihydroxy-2'-oxopentyl)-amino-4-oxopyrimidine. Reaction R05048 (AN935_11095, AN935_01715), as in step 3 of reaction sequence 1.
4) 2,5-Diamino-6-(5'-triphosphoryl-3',4'-trihydroxy-2'-oxopentyl)-amino-4-oxopyrimidine => 7,8-Dihydroneopterin 3'-triphosphate. Reaction R04639 (AN935_11095, AN935_01715), as in step 4 of reaction sequence 1.
5) 7,8-Dihydroneopterin 3'-triphosphate => 6-Carboxy-5,6,7,8-tetrahydropterin. 7,8-Dihydroneopterin 3'-triphosphate + H2O <=> 6-Carboxy-5,6,7,8-tetrahydropterin + Acetaldehyde + Triphosphate (R09959, EC 4.1.2.50). Catalysed by 6-pyruvoyltetrahydropterin/6-carboxytetrahydropterin synthase: AN935_07155.
6) 6-Carboxy-5,6,7,8-tetrahydropterin => 7-Carboxy-7-carbaguanine. 6-Carboxy-5,6,7,8-tetrahydropterin <=> 7-Carboxy-7-carbaguanine + Ammonia (R10002, EC 4.3.99.3). Catalysed by 7-carboxy-7-deazaguanine synthase: AN935_07160.
7) 7-Carboxy-7-carbaguanine => 7-Cyano-7-carbaguanine. 2 ATP + Ammonia + 7-Carboxy-7-carbaguanine <=> 2 AMP + 2 Diphosphate + 7-Cyano-7-carbaguanine (R09978, EC 6.3.4.20). Catalysed by 7-cyano-7-deazaguanine synthase: AN935_07150.
8) 7-Cyano-7-carbaguanine => 7-Aminomethyl-7-carbaguanine. 7-Aminomethyl-7-carbaguanine + 2 NADP+ <=> 7-Cyano-7-carbaguanine + 2 NADPH + 2 H+ (R07605, EC 1.7.1.13). Catalysed by 7-cyano-7-deazaguanine reductase: AN935_07165.

Reaction sequence 3:
1) GTP => (8S)-3',8-Cyclo-7,8-dihydroguanosine 5'-triphosphate. GTP + S-Adenosyl-L-methionine + Reduced acceptor <=> (8S)-3',8-Cyclo-7,8-dihydroguanosine 5'-triphosphate + 5'-Deoxyadenosine + L-Methionine + Acceptor (R09394, EC 4.1.99.22). Catalysed by GTP 3',8-cyclase: AN935_18565.
2) (8S)-3',8-Cyclo-7,8-dihydroguanosine 5'-triphosphate => Precursor Z. (8S)-3',8-Cyclo-7,8-dihydroguanosine 5'-triphosphate + H2O <=> Precursor Z + Diphosphate (R11372, EC 4.6.1.17). Catalysed by cyclic pyranopterin monophosphate synthase: AN935_03110.
3) Precursor Z => Molybdopterin. Precursor Z + 2 Thiocarboxy-[sulfur-carrier protein] <=> Molybdopterin + 2 Sulfur-carrier protein (R09395, EC 2.8.1.12). Catalysed by molybdopterin synthase catalytic subunit: AN935_07465.
4) Molybdopterin => Adenylated molybdopterin. ATP + Molybdopterin <=> Diphosphate + Adenylated molybdopterin (R09726, EC 2.7.7.75). Catalysed by molybdopterin adenylyltransferase: AN935_14755.
5) Adenylated molybdopterin => Molybdoenzyme molybdenum cofactor. Adenylated molybdopterin + Molybdate <=> Molybdoenzyme molybdenum cofactor + AMP + H2O (R09735, EC 2.10.1.1). Catalysed by molybdopterin molybdotransferase: AN935_07455.

Further reactions:
  GTP => 2,5-Diamino-6-(5-phospho-D-ribosylamino)pyrimidin-4(3H)-one. GTP + 4 H2O <=> Formate + 2,5-Diamino-6-(5-phospho-D-ribosylamino)pyrimidin-4(3H)-one + 2 Orthophosphate (R00425, EC 3.5.4.25). Catalysed by 3,4-dihydroxy 2-butanone 4-phosphate synthase / GTP cyclohydrolase II: AN935_11340.
  7,8-Dihydroneopterin 3'-triphosphate => 6-Pyruvoyltetrahydropterin. 7,8-Dihydroneopterin 3'-triphosphate <=> 6-Pyruvoyltetrahydropterin + Triphosphate (R04286, EC 4.2.3.12). Catalysed by 6-pyruvoyltetrahydropterin/6-carboxytetrahydropterin synthase: AN935_07155.
  7,8-Dihydroneopterin => 7,8-Dihydroxanthopterin. 7,8-Dihydroneopterin + Oxygen <=> 7,8-Dihydroxanthopterin + Formate + Glycolaldehyde (R11037, EC 1.13.11.81). Catalysed by 7,8-dihydroneopterin aldolase/epimerase/oxygenase: AN935_00390.
  7,8-Dihydroneopterin <=> 7,8-Dihydromonapterin (R11073, EC 5.1.99.8). Catalysed by 7,8-dihydroneopterin aldolase/epimerase/oxygenase: AN935_00390.
  Dihydrofolate <=> Folate. Dihydrofolate + NAD+ <=> Folate + NADH + H+ (R02235, EC 1.5.1.3). Catalysed by dihydrofolate reductase: AN935_10600.
  Folate => Tetrahydrofolate. Tetrahydrofolate + 2 NAD+ <=> Folate + 2 NADH + 2 H+ (R00937, EC 1.5.1.3). Catalysed by dihydrofolate reductase: AN935_10600.
  Tetrahydrofolate <=> THF-L-glutamate. ATP + Tetrahydrofolate + L-Glutamate <=> ADP + Orthophosphate + THF-L-glutamate (R00942, EC 6.3.2.17). Catalysed by dihydrofolate synthase / folylpolyglutamate synthase: AN935_14020.
  Folate => Tetrahydrofolate. Tetrahydrofolate + 2 NADP+ <=> Folate + 2 NADPH + 2 H+ (R00940, EC 1.5.1.3). Catalysed by dihydrofolate reductase: AN935_10600.
  Dihydrofolate <=> Folate. Dihydrofolate + NADP+ <=> Folate + NADPH + H+ (R02236, EC 1.5.1.3). Catalysed by dihydrofolate reductase: AN935_10600.
  7,8-Dihydrobiopterin => Tetrahydrobiopterin. Tetrahydrobiopterin + NADP+ <=> 7,8-Dihydrobiopterin + NADPH + H+ (R11765, EC 1.5.1.3). Catalysed by dihydrofolate reductase: AN935_10600.
  Molybdoenzyme molybdenum cofactor => Guanylyl molybdenum cofactor. Molybdoenzyme molybdenum cofactor + GTP <=> Guanylyl molybdenum cofactor + Diphosphate (R11581, EC 2.7.7.77). Catalysed by molybdenum cofactor guanylyltransferase: AN935_07445.
  4-Amino-4-deoxychorismate => 4-Aminobenzoate. 4-Amino-4-deoxychorismate <=> 4-Aminobenzoate + Pyruvate (R05553, EC 4.1.3.38). Catalysed by 4-amino-4-deoxychorismate lyase: AN935_00380.
  Chorismate => 4-Amino-4-deoxychorismate. Chorismate + 2 L-Glutamine + H2O <=> 4-Amino-4-deoxychorismate + 2 L-Glutamate + Ammonia (R12939, EC 2.6.1.123). Catalysed by 4-amino-4-deoxychorismate synthase (2-amino-4-deoxychorismate-forming) component II: AN935_00375; 4-amino-4-deoxychorismate synthase (2-amino-4-deoxychorismate-forming) component I: AN935_00370.
  THF-polyglutamate <=> THF-polyglutamate. ATP + THF-polyglutamate(n) + L-Glutamate <=> ADP + Orthophosphate + THF-polyglutamate(n+1) (R04241, EC 6.3.2.17). Catalysed by dihydrofolate synthase / folylpolyglutamate synthase: AN935_14020.

The pathway described above: Folate biosynthesis - Bacillus inaquosorum
KEGG pathway biq00790
Class: Metabolism > Metabolism of cofactors and vitamins

Modules complete in this genome:
  Tetrahydrofolate biosynthesis, GTP => THF (M00126)
  Molybdenum cofactor biosynthesis, GTP => molybdenum cofactor (M00880)
  PreQ1 biosynthesis, GTP => 7-Aminomethyl-7-deazaguanine (M00988)
